Organism: Notodromas monacha. Proteins placed by automatic annotation (unreviewed entries).

Sub-pathway: L-methionine from S-methyl-5-thio-alpha-D-ribose 1-phosphate
Step 5 of 6: acireductone dioxygenase (Ni(2+)-requiring) (EC 1.13.11.53); acireductone dioxygenase (Fe(2+)-requiring) (EC 1.13.11.54). Genes: NMOB1V02_LOCUS7939 (A0A7R9GH10)
  1,2-dihydroxy-5-(methylsulfanyl)pent-1-en-3-one + O2 = 3-(methylsulfanyl)propanoate + CO + formate + 2 H(+) [RHEA:14161]
  1,2-dihydroxy-5-(methylsulfanyl)pent-1-en-3-one + O2 = 4-methylsulfanyl-2-oxobutanoate + formate + 2 H(+) [RHEA:24504]

Pathway: L-methionine biosynthesis via salvage pathway (amino-acid biosynthesis) in Notodromas monacha.
